Organism: Alteromonas naphthalenivorans. Proteins placed by automatic annotation (unreviewed entries).

Member: glycine hydroxymethyltransferase (EC 2.1.2.1). Genes: glyA (ambt_04345, F5ZCA1)
  (6R)-5,10-methylene-5,6,7,8-tetrahydrofolate + glycine + H2O = (6S)-5,6,7,8-tetrahydrofolate + L-serine [RHEA:15481]
Member: methylenetetrahydrofolate reductase (NADH) (EC 1.5.1.54); methylenetetrahydrofolate reductase [NAD(P)H] (EC 1.5.1.20). Genes: ambt_19385 (F5ZFS7)
  (6S)-5-methyl-5,6,7,8-tetrahydrofolate + NAD(+) = (6R)-5,10-methylene-5,6,7,8-tetrahydrofolate + NADH + H(+) [RHEA:19821]
Member: methylenetetrahydrofolate dehydrogenase (NADP(+)) (EC 1.5.1.5); methenyltetrahydrofolate cyclohydrolase (EC 3.5.4.9). Genes: folD (ambt_04050, F5ZC42)
  (6R)-5,10-methylene-5,6,7,8-tetrahydrofolate + NADP(+) = (6R)-5,10-methenyltetrahydrofolate + NADPH [RHEA:22812]
  (6R)-5,10-methenyltetrahydrofolate + H2O = (6R)-10-formyltetrahydrofolate + H(+) [RHEA:23700]

Pathway: tetrahydrofolate interconversion (one-carbon metabolism) in Alteromonas naphthalenivorans.
